Organism: Tetracentron sinense. Proteins placed by automatic annotation (unreviewed entries).

Member: 3-oxoacyl-[acyl-carrier-protein] reductase (EC 1.1.1.100). Genes: HHK36_007535 (A0A834ZMT8)
  a (3R)-hydroxyacyl-[ACP] + NADP(+) = a 3-oxoacyl-[ACP] + NADPH + H(+) [RHEA:17397]
Member: very-long-chain 3-oxoacyl-CoA synthase (EC 2.3.1.199). Genes: HHK36_031314 (A0A834YDQ1), HHK36_026820 (A0A834YFQ0), HHK36_026818 (A0A834YG86), HHK36_025730 (A0A834YJA9), HHK36_024653 (A0A834YNG7), HHK36_021905 (A0A834YQL8), HHK36_021517 (A0A834YX41), HHK36_014006 (A0A834Z806), HHK36_010134 (A0A834ZHD8), HHK36_002492 (A0A834ZWJ3), HHK36_033155 (A0A835CZS5), HHK36_027397 (A0A835D185), HHK36_026824 (A0A835D2H7), HHK36_026819 (A0A835D2K3), HHK36_026822 (A0A835D300), HHK36_026823 (A0A835D4Z2), HHK36_022640 (A0A835D6B0)
  a very-long-chain acyl-CoA + malonyl-CoA + H(+) = a very-long-chain 3-oxoacyl-CoA + CO2 + CoA [RHEA:32727]
Member: very-long-chain (3R)-3-hydroxyacyl-CoA dehydratase (EC 4.2.1.134). Genes: HHK36_030757 (A0A835CZ01), HHK36_018368 (A0A835DA95)
  a very-long-chain (3R)-3-hydroxyacyl-CoA = a very-long-chain (2E)-enoyl-CoA + H2O [RHEA:45812]
Other members. Genes: HHK36_027844 (A0A834YFJ0), HHK36_026207 (A0A834YP04), HHK36_022642 (A0A834YQC3), HHK36_022210 (A0A834YQE0), HHK36_022925 (A0A834YSU0), HHK36_009359 (A0A834ZBJ8), HHK36_010911 (A0A834ZBX1), HHK36_007329 (A0A834ZTC2), HHK36_016481 (A0A835DE95), HHK36_015441 (A0A835DGS3)

Pathway: fatty acid biosynthesis (lipid metabolism) in Tetracentron sinense.
